Corynebacterium-Pseudopelargi (paromita98/RECONSTRUCTION-OF-GENOME-SCALE-METABOLIC-MODEL): 3-chlorocatechol degradation II (ortho)
Organism: Corynebacterium pseudopelargi
3 reactions and 5 genes.

reaction | equation | compartment | EC | gene rule | PMID
rxn02141_c0: 3-oxoadipate:NAD+ oxidoreductase | H+ + NADH + Maleylacetate => NAD + 3-Oxoadipate | cytosol | 1.3.1.32 | NZ_CP033898_1_149872_148388 or NZ_CP033898_1_1668525_1667101 or NZ_CP033898_1_1733882_1732407 or NZ_CP033898_1_1740717_1742171 or NZ_CP033898_1_743720_742254 | -
rxn02142_c0: 3-oxoadipate:NADP+ oxidoreductase | H+ + NADPH + Maleylacetate => NADP + 3-Oxoadipate | cytosol | 1.3.1.32 | NZ_CP033898_1_149872_148388 or NZ_CP033898_1_1668525_1667101 or NZ_CP033898_1_1733882_1732407 or NZ_CP033898_1_1740717_1742171 or NZ_CP033898_1_743720_742254 | -
rxn16086_c0: maleylacetate reductase | H+ + NADH + 5-Methylmaleylacetate => NAD + 2-Methyl-3-oxoadipate | cytosol | 1.3.1.32 | NZ_CP033898_1_149872_148388 or NZ_CP033898_1_1668525_1667101 or NZ_CP033898_1_1733882_1732407 or NZ_CP033898_1_1740717_1742171 or NZ_CP033898_1_743720_742254 | -